Terpenoid backbone biosynthesis - Spiribacter salinus
KEGG pathway ssal00900
Organism: Spiribacter salinus (Prokaryotes > Bacteria > other Gammaproteobacteria > Spiribacter)
Derived from the reference map by orthology, which does not show that the pathway is active here.
Class: Metabolism > Metabolism of terpenoids and polyketides

Terpenoids, also known as isoprenoids, are a large class of natural products consisting of isoprene (C5) units. There are two biosynthetic pathways, the mevalonate pathway and the non-mevalonate pathway or the MEP/DOXP pathway, for the terpenoid building blocks: isopentenyl diphosphate (IPP) and dimethylallyl diphosphate (DMAPP). The action of prenyltransferases then generates higher-order building blocks: geranyl diphosphate (GPP), farsenyl diphosphate (FPP), and geranylgeranyl diphosphate (GGPP), which are the precursors of monoterpenoids (C10), sesquiterpenoids (C15), and diterpenoids (C20), respectively. Condensation of these building blocks gives rise to the precursors of sterols (C30) and carotenoids (C40). The MEP/DOXP pathway is absent in higher animals and fungi, but in green plants the MEP/DOXP and mevalonate pathways co-exist in separate cellular compartments. The MEP/DOXP pathway, operating in the plastids, is responsible for the formation of essential oil monoterpenes and linalyl acetate, some sesquiterpenes, diterpenes, and carotenoids and phytol. The mevalonate pathway, operating in the cytosol, gives rise to triterpenes, sterols, and most sesquiterpenes.

[C5 isoprenoid biosynthesis, non-mevalonate pathway (module M00096, partly present)]
1. D-Glyceraldehyde 3-phosphate + Pyruvate <=> 1-Deoxy-D-xylulose 5-phosphate. Pyruvate + D-Glyceraldehyde 3-phosphate <=> 1-Deoxy-D-xylulose 5-phosphate + CO2 (R05636, EC 2.2.1.7). Catalysed by 1-deoxy-D-xylulose-5-phosphate synthase: SPISAL_03975.
2. 1-Deoxy-D-xylulose 5-phosphate => 2-C-Methyl-D-erythritol 4-phosphate. 2-C-Methyl-D-erythritol 4-phosphate + NADP+ <=> 1-Deoxy-D-xylulose 5-phosphate + NADPH + H+ (R05688, EC 1.1.1.267). Catalysed by 1-deoxy-D-xylulose-5-phosphate reductoisomerase: SPISAL_04470.
3. 2-C-Methyl-D-erythritol 4-phosphate => 4-(Cytidine 5'-diphospho)-2-C-methyl-D-erythritol. 2-C-Methyl-D-erythritol 4-phosphate + CTP <=> 4-(Cytidine 5'-diphospho)-2-C-methyl-D-erythritol + Diphosphate (R05633, EC 2.7.7.60). Catalysed by 2-C-methyl-D-erythritol 4-phosphate cytidylyltransferase: SPISAL_04390.
4. 4-(Cytidine 5'-diphospho)-2-C-methyl-D-erythritol => 2-Phospho-4-(cytidine 5'-diphospho)-2-C-methyl-D-erythritol. 4-(Cytidine 5'-diphospho)-2-C-methyl-D-erythritol + ATP <=> 2-Phospho-4-(cytidine 5'-diphospho)-2-C-methyl-D-erythritol + ADP (R05634, EC 2.7.1.148). Catalysed by 4-diphosphocytidyl-2-C-methyl-D-erythritol kinase: SPISAL_07055.
5. 2-Phospho-4-(cytidine 5'-diphospho)-2-C-methyl-D-erythritol => 2-C-Methyl-D-erythritol 2,4-cyclodiphosphate. 2-Phospho-4-(cytidine 5'-diphospho)-2-C-methyl-D-erythritol <=> 2-C-Methyl-D-erythritol 2,4-cyclodiphosphate + CMP (R05637, EC 4.6.1.12). Catalysed by 2-C-methyl-D-erythritol 2,4-cyclodiphosphate synthase: SPISAL_04385.
6. 2-C-Methyl-D-erythritol 2,4-cyclodiphosphate => 1-Hydroxy-2-methyl-2-butenyl 4-diphosphate. 2-C-Methyl-D-erythritol 2,4-cyclodiphosphate + 2 Reduced ferredoxin <=> 1-Hydroxy-2-methyl-2-butenyl 4-diphosphate + H2O + 2 Oxidized ferredoxin (R08689, EC 1.17.7.1). Catalysed by (E)-4-hydroxy-3-methylbut-2-enyl-diphosphate synthase: ispG (SPISAL_04230). Alternatively: 1-Hydroxy-2-methyl-2-butenyl 4-diphosphate + H2O + Oxidized flavodoxin <=> 2-C-Methyl-D-erythritol 2,4-cyclodiphosphate + Reduced flavodoxin (R10859, EC 1.17.7.3). Catalysed by (E)-4-hydroxy-3-methylbut-2-enyl-diphosphate synthase: ispG.
7. 1-Hydroxy-2-methyl-2-butenyl 4-diphosphate => Isopentenyl diphosphate. 1-Hydroxy-2-methyl-2-butenyl 4-diphosphate + 2 Reduced ferredoxin + 2 H+ <=> Isopentenyl diphosphate + 2 Oxidized ferredoxin + H2O (R05884, EC 1.17.7.4). Catalysed by 4-hydroxy-3-methylbut-2-en-1-yl diphosphate reductase: SPISAL_06695.
8. Isopentenyl diphosphate <=> Dimethylallyl diphosphate. Reaction R01123. No gene is listed for this step.

[C10-C20 isoprenoid biosynthesis, bacteria (module M00364, partly present)]
1. Dimethylallyl diphosphate + Isopentenyl diphosphate => Geranyl diphosphate. Dimethylallyl diphosphate + Isopentenyl diphosphate <=> Diphosphate + Geranyl diphosphate (R01658, EC 2.5.1.1). Catalysed by farnesyl diphosphate synthase: SPISAL_06560; geranylgeranyl diphosphate synthase, type II: SPISAL_04945.
2. Geranyl diphosphate + Isopentenyl diphosphate => trans,trans-Farnesyl diphosphate. Geranyl diphosphate + Isopentenyl diphosphate <=> Diphosphate + trans,trans-Farnesyl diphosphate (R02003, EC 2.5.1.10). Catalysed by farnesyl diphosphate synthase: SPISAL_06560; geranylgeranyl diphosphate synthase, type II: SPISAL_04945.
3. trans,trans-Farnesyl diphosphate + Isopentenyl diphosphate => Geranylgeranyl diphosphate. trans,trans-Farnesyl diphosphate + Isopentenyl diphosphate <=> Diphosphate + Geranylgeranyl diphosphate (R02061, EC 2.5.1.29). Catalysed by geranylgeranyl diphosphate synthase, type II: SPISAL_04945.

[Further reactions]
Acetyl-CoA <=> Acetoacetyl-CoA. 2 Acetyl-CoA <=> CoA + Acetoacetyl-CoA (R00238, EC 2.3.1.9). Catalysed by acetyl-CoA C-acetyltransferase: SPISAL_02135.
trans-Anhydromevalonate 5-phosphate => Isopentenyl phosphate. trans-Anhydromevalonate 5-phosphate <=> Isopentenyl phosphate + CO2 (R12895, EC 4.1.1.126). Catalysed by flavin prenyltransferase: SPISAL_07795.
1-Hydroxy-2-methyl-2-butenyl 4-diphosphate => Dimethylallyl diphosphate. Dimethylallyl diphosphate + 2 Oxidized ferredoxin + H2O <=> 1-Hydroxy-2-methyl-2-butenyl 4-diphosphate + 2 Reduced ferredoxin + 2 H+ (R08210, EC 1.17.7.4). Catalysed by 4-hydroxy-3-methylbut-2-en-1-yl diphosphate reductase: SPISAL_06695.
trans,trans-Farnesyl diphosphate => di-trans,poly-cis-Undecaprenyl diphosphate. trans,trans-Farnesyl diphosphate + 8 Isopentenyl diphosphate <=> di-trans,poly-cis-Undecaprenyl diphosphate + 8 Diphosphate (R06447, EC 2.5.1.31). Catalysed by undecaprenyl diphosphate synthase: SPISAL_04480.
trans,trans-Farnesyl diphosphate => all-trans-Octaprenyl diphosphate. trans,trans-Farnesyl diphosphate + 5 Isopentenyl diphosphate <=> all-trans-Octaprenyl diphosphate + 5 Diphosphate (R09248, EC 2.5.1.90). Catalysed by octaprenyl-diphosphate synthase: SPISAL_06745.

[Compounds on the reference map, across all species]
Pyruvate; Acetyl-CoA; D-Glyceraldehyde 3-phosphate; Isopentenyl diphosphate; Dimethylallyl diphosphate; Acetoacetyl-CoA; Geranyl diphosphate; Geranylgeranyl diphosphate; (S)-3-Hydroxy-3-methylglutaryl-CoA; (R)-Mevalonate; trans,trans-Farnesyl diphosphate; (R)-5-Phosphomevalonate; (2E,6E)-Farnesol; (R)-5-Diphosphomevalonate; all-trans-Hexaprenyl diphosphate; cis-1,4-Polyisoprene; 2-trans,6-trans-Farnesal; all-trans-Nonaprenyl diphosphate; all-trans-Octaprenyl diphosphate; all-trans-Heptaprenyl diphosphate; all-trans-Pentaprenyl diphosphate; Protein C-terminal S-farnesyl-L-cysteine; di-trans,poly-cis-Undecaprenyl diphosphate; Protein C-terminal S-farnesyl-L-cysteine methyl ester; Phytyl diphosphate; ditrans,polycis-Polyprenyl diphosphate; Polyprenol; 2-C-Methyl-D-erythritol 4-phosphate; 4-(Cytidine 5'-diphospho)-2-C-methyl-D-erythritol; 2-Phospho-4-(cytidine 5'-diphospho)-2-C-methyl-D-erythritol; 1-Deoxy-D-xylulose 5-phosphate; 2-C-Methyl-D-erythritol 2,4-cyclodiphosphate; 1-Hydroxy-2-methyl-2-butenyl 4-diphosphate; Isoprene; 2-cis,6-trans-Farnesyl diphosphate; all-trans-Decaprenyl diphosphate; trans,octacis-Decaprenyl diphosphate; Farnesylcysteine; 2-cis,6-cis-Farnesyl diphosphate; tritrans,heptacis-Undecaprenyl diphosphate; trans,polycis-Polyprenyl diphosphate; S-Farnesyl protein; trans,trans-Farnesyl phosphate; Isopentenyl phosphate; (R)-Mevalonate 3-phosphate; (R)-Mevalonate 3,5-bisphosphate; trans-Anhydromevalonate 5-phosphate

[Related pathways]
Glycolysis / Gluconeogenesis; Ubiquinone and other terpenoid-quinone biosynthesis; Cysteine and methionine metabolism; Carotenoid biosynthesis
